Aliivibrio_sp__A13_bc59__testmultiplegenomes_RAST_fbamodel_SEED_model (TheMEMOLab/SalmonMicrobialGenomeAtlas_SMGA): genome-scale metabolic model of Aliivibrio sp.
File Aliivibrio_sp._A13_bc59__testmultiplegenomes.RAST.fbamodel.sbml in the GitHub repository TheMEMOLab/SalmonMicrobialGenomeAtlas_SMGA.

The model has 1374 reactions, 1341 metabolites and 1008 genes. Metabolites by compartment: cytosol_0 1093, extracellular_0 248.
The model file names no subsystems; reactions are grouped by the subsystem or pathway that their identifiers have in BiGG, VMH, KEGG or MetaCyc, so a group may be only a fragment of its pathway.

Subsystems (reactions, genes):
- Reactions with no subsystem: 316, 248
- Transport: 145, 218
- Exchange and demand reactions: 127, 0
- Purine metabolism: 77, 69
- Pyrimidine metabolism: 64, 37
- Fatty acid biosynthesis: 35, 21
- Glycine, serine and threonine metabolism: 29, 39
- Arginine and proline metabolism: 27, 46
- Porphyrin and chlorophyll metabolism: 23, 15
- Lipopolysaccharide biosynthesis: 21, 23
- Alanine, aspartate and glutamate metabolism: 20, 28
- Phenylalanine, tyrosine and tryptophan biosynthesis: 20, 18
- Fatty acid elongation: 19, 7
- Glycolysis / Gluconeogenesis: 17, 28
- Pentose phosphate pathway: 17, 19
- Amino sugar and nucleotide sugar metabolism: 17, 23
- Ubiquinone and other terpenoid-quinone biosynthesis: 17, 17
- Cysteine and methionine metabolism: 16, 13
- Histidine metabolism: 15, 14
- Nicotinate and nicotinamide metabolism: 14, 20
- Folate biosynthesis: 14, 14
- Vitamin B6 metabolism: 12, 9
- Pantothenate and CoA biosynthesis: 12, 9
- Lysine biosynthesis: 12, 8
- Terpenoid backbone biosynthesis: 12, 10
- Citrate cycle (TCA cycle): 11, 9
- Pyruvate metabolism: 11, 11
- Galactose metabolism: 11, 15
- Valine, leucine and isoleucine biosynthesis: 11, 11
- Thiamine metabolism: 10, 10
- Riboflavin metabolism: 9, 8
- Fatty Acid Degradation: 9, 7
- Glyoxylate and dicarboxylate metabolism: 9, 11
- Pentose and glucuronate interconversions: 9, 8
- One carbon pool by folate: 9, 7
- Starch and sucrose metabolism: 8, 6
- biotin biosynthesis I: 8, 10
- Methane metabolism: 7, 9
- Nitrogen metabolism: 7, 11
- Biotin metabolism: 7, 6
- Peptidoglycan biosynthesis: 7, 5
- Propanoate metabolism: 6, 10
- molybdenum cofactor biosynthesis: 6, 7
- Glycerophospholipid metabolism: 5, 5
- Glutathione metabolism: 5, 13
- superpathway of chorismate metabolism: 5, 4
- Streptomycin biosynthesis: 5, 1
- Phenylalanine metabolism: 4, 11
- Lysine degradation: 4, 3
- Fructose and mannose metabolism: 4, 4
- Valine, leucine and isoleucine degradation: 4, 5
- Carbon fixation in photosynthetic organisms: 3, 4
- Glycerolipid metabolism: 3, 8
- Sulfur metabolism: 3, 7
- D-Glutamine and D-glutamate metabolism: 3, 3
- glycerol-3-phosphate to cytochrome bo oxidase electron transfer: 2, 4
- Taurine and hypotaurine metabolism: 2, 3
- Carbon fixation pathways in prokaryotes: 2, 5
- aerobic respiration I (cytochrome c): 2, 10
- Lipid A-core biosynthesis (E. coli K-12): 2, 2
- Inositol phosphate metabolism: 2, 1
- Tryptophan metabolism: 2, 1
- adenosylcobalamin biosynthesis II (aerobic): 2, 1
- D-Alanine metabolism: 2, 3
- long-chain fatty acid activation: 2, 4
- beta-Alanine metabolism: 2, 3
- thiazole biosynthesis II (aerobic bacteria): 2, 2
- bis(guanylyl molybdenum cofactor) biosynthesis: 2, 1
- (aminomethyl)phosphonate degradation: 1, 1
- glycerol degradation I: 1, 1
- 1,3-propanediol biosynthesis (engineered): 1, 1
- superoxide radicals degradation: 1, 1
- ATP biosynthesis: 1, 9
- superpathway of methylglyoxal degradation: 1, 1
- sedoheptulose bisphosphate bypass: 1, 1
- pentose phosphate pathway (oxidative branch) I: 1, 1
- methanogenesis from H2 and CO2: 1, 2
- Biosynthesis of siderophore group nonribosomal peptides: 1, 4
- S-adenosyl-L-methionine cycle I: 1, 1
- superpathway of (Kdo)2-lipid A biosynthesis: 1, 1
- 2-deoxy-D-glucose 6-phosphate degradation: 1, 1
- spermine and spermidine degradation I: 1, 1
- sporopollenin precursors biosynthesis: 1, 1
- Cyanoamino acid metabolism: 1, 1
- L-lysine biosynthesis I: 1, 1
- superpathway of phospholipid biosynthesis I (bacteria): 1, 1
- Tyrosine metabolism: 1, 1
- rubber biosynthesis: 1, 1
- glycerol degradation V: 1, 1
- formaldehyde oxidation II (glutathione-dependent): 1, 2
- heterolactic fermentation: 1, 1
- Butanoate metabolism: 1, 4
- Biosynthesis of unsaturated fatty acids: 1, 1
- ophiobolin F biosynthesis: 1, 1
- enterobacterial common antigen biosynthesis: 1, 1
- L-ascorbate degradation I (bacterial, anaerobic): 1, 1
- Aminobenzoate degradation: 1, 2
- superpathway of histidine, purine, and pyrimidine biosynthesis: 1, 1
- 9-decynoate biosynthesis: 1, 4
- superpathway of purine nucleotides de novo biosynthesis II: 1, 1
- thiamine diphosphate biosynthesis I (E. coli): 1, 2
- base-degraded thiamine salvage: 1, 2
- L-lysine degradation VII: 1, 0
- prenylated FMNH2 biosynthesis: 1, 1
- biotin biosynthesis II: 1, 1
- thiazole biosynthesis I (facultative anaerobic bacteria): 1, 1
- guanylyl molybdenum cofactor biosynthesis: 1, 1
- pyruvate fermentation to acetate and lactate I: 1, 4
- S-methyl-5'-thioadenosine degradation III: 1, 2
- bis(tungstenpterin) cofactor biosynthesis: 1, 3
- methylerythritol phosphate pathway I: 1, 1
- UDP-N-acetyl-beta-L-fucosamine biosynthesis: 1, 1
- lipoate biosynthesis and incorporation III (Bacillus): 1, 1
- glycogen degradation I: 1, 1
- iron reduction and absorption: 1, 0

Biomass reaction GramNegativeBiomass auto biomass: 0.179456 L-Serine + 0.00280616 Ca2+ + 0.352233 L-Valine + 0.0250106 core oligosaccharide lipid A + 0.00280616 CoA + 0.0472019 L-Tryptophan + 0.00280616 TPP + 0.00280616 Menaquinone 8 + 0.00280616 fe3 + 0.00280616 NADP + 0.154519 L-Phenylalanine + 0.127801 L-Methionine + 0.219088 L-Glutamine + 0.0311453 Stearoylcardiolipin (B. subtilis) + 0.0792636 L-Histidine + 0.00280616 Zn2+ + 0.00280616 2-Demethylmenaquinone 8 + 0.00280616 Mn2+ + 0.200831 L-Asparagine + 0.0250106 Peptidoglycan polymer (n subunits) + 40.1102 ATP + 0.246697 L-Arginine + 0.211073 L-Threonine + 0.0908319 UTP + 0.00280616 Cl- + 0.0195795 dATP + 0.00280616 Pyridoxal phosphate + 0.0311453 phosphatidylethanolamine dioctadecanoyl + 0.0841036 CTP + 0.00280616 Heme + 0.00280616 Spermidine + 0.0761465 L-Cysteine + 0.200831 L-Aspartate + 0.00280616 K+ + 0.00280616 S-Adenosyl-L-methionine + 0.0250106 Bactoprenyl diphosphate + 35.5403 H2O + 0.00280616 ACP + Protein biosynthesis + 0.0124655 dCTP + 0.285438 L-Lysine + 0.00280616 Tetrahydrofolate + 0.00280616 Ubiquinone-8 + 0.00280616 Calomide + 0.00280616 Sulfate + 0.00280616 Mg + 0.0195795 TTP + 0.00280616 Putrescine + 0.0124655 dGTP + 0.00280616 NAD + 0.00280616 Riboflavin + 0.50987 Glycine + 0.219088 L-Glutamate + DNA replication + 0.120677 L-Tyrosine + 0.00280616 Siroheme + 0.00280616 Fe2+ + 0.375389 L-Leucine + 0.241799 L-Isoleucine + 0.00280616 GSH + 0.00280616 FAD + RNA transcription + 0.00280616 5-Methyltetrahydrofolate + 0.00280616 BIOT + 0.00280616 Cu2+ + 0.0311453 Phosphatidylglycerol dioctadecanoyl + 0.00280616 10-Formyltetrahydrofolate + 0.427934 L-Alanine + 0.00280616 Co2+ + 0.00280616 UDP-N-acetylglucosamine + 0.00280616 FMN + 0.184355 L-Proline + 0.135407 GTP => 0.00280616 apo-ACP + 0.484608 PPi + 0.00280616 Cobinamide + 40 H+ + 0.00280616 Dimethylbenzimidazole + Biomass + 40 ADP + 0.0250106 Peptidoglycan polymer (n-1 subunits) + 39.9972 Phosphate